A KEGG organism pathway
Organism: Thiocapsa sp. M50B4 (Prokaryotes > Bacteria > other Gammaproteobacteria > Thiocapsa)
Derived from the reference map by orthology, which does not show that the pathway is active here.

Genes
- KFB96_13785: RNA pyrophosphohydrolase [K08311; EC 3.6.1.-]
- rne (KFB96_10510): ribonuclease E [K08300; EC 3.1.26.12]
- KFB96_15385: DEAD/DEAH box helicase [K03732; EC 5.6.2.7]
- eno (KFB96_23655): phosphopyruvate hydratase [K01689; EC 4.2.1.11]
- pnp (KFB96_05490): polyribonucleotide nucleotidyltransferase [K00962; EC 2.7.7.8]
- KFB96_13420: DEAD/DEAH box helicase [K11927; EC 5.6.2.7]
- rnr (KFB96_04990): ribonuclease R [K12573; EC 3.1.13.1]
- KFB96_19260: DEAD/DEAH box helicase [K05592; EC 5.6.2.7]
- recQ (KFB96_14060): DNA helicase RecQ [K03654; EC 5.6.2.4]
- KFB96_14490: RecQ family ATP-dependent DNA helicase [K03654; EC 5.6.2.4]
- KFB96_20490: RecQ family ATP-dependent DNA helicase [K03654; EC 5.6.2.4]
- rho (KFB96_15395): transcription termination factor Rho [K03628]
- dnaK (KFB96_01320): molecular chaperone DnaK [K04043]
- KFB96_15155: Hsp70 family protein [K04043]
- dnaK (KFB96_22590): molecular chaperone DnaK [K04043]
- groL (KFB96_18475): chaperonin GroEL [K04077; EC 5.6.1.7]
- groL (KFB96_25215): chaperonin GroEL [K04077; EC 5.6.1.7]
- hfq (KFB96_02240): RNA chaperone Hfq [K03666]
- ppk1 (KFB96_05765): polyphosphate kinase 1 [K00937; EC 2.7.4.1]
- ppk2 (KFB96_16050): polyphosphate kinase 2 [K22468; EC 2.7.4.34]
- pcnB (KFB96_26140): polynucleotide adenylyltransferase PcnB [K00970; EC 2.7.7.19]

This pathway is RNA degradation - Thiocapsa sp. M50B4.
KEGG pathway thim03018
Class: Genetic Information Processing > Folding, sorting and degradation
